superpathway of phospholipid biosynthesis II (plants)

Organism: Miscanthus sinensis
Source: MsinensisCyc enzyme list, placed on PMN pathways by enzyme name (computationally predicted pathway/genome database)

Identifier: PHOSLIPSYN2-PWY
Synonyms: phosphoglyceride biosynthesis
Pathway class: Phospholipid Biosynthesis
Evidence in the reference record: author statement

Summary (from the reference record of this pathway):
Phospholipids are the major structural components of biological membranes. Some phospholipids (i.e. phosphatidylinositol) also serve as important lipid-signaling molecules. In plants, phospholipids predominate extra-chloroplast membranes including the plasma membrane, mitochondria membrane, endoplasmic reticulum, and microsomal membrane, with phosphatidylcholine and phosphatidylethanolamine being the major constituents. On the other hand, glycolipids predominate chloroplast envolope and thylakoid membranes. Phosphatidylglycerol is the only phospholipid found in chloroplast thylakoids, and is critical for the structural and functional integrity of the thylakoid membranes. Phospholipids are mostly synthesized in the endoplasmic reticulum membrane. Once synthesized, they are transported to other phospholipid containing membranes. However, genetic and biochemical evidence has demonstrated that phosphatidylglycerol can be synthesized in the plastids[PMID 16774646]. In addition, mitochondria also contain enzymes for phospholipid synthesis, thus we cannot rule out the possibility that phospholipids can be synthesized there.

Reactions in order:
[CDP-diacylglycerol biosynthesis I]
1. glycerone phosphate + NAD(P)H + H+ => sn-glycerol 3-phosphate + NAD(P)+ (EC 1.1.1.94; GLYC3PDEHYDROGBIOSYN-RXN)
   no enzyme is linked to this step in the database
2. an acyl-CoA + sn-glycerol 3-phosphate => a 2-lysophosphatidate + coenzyme A (EC 2.3.1.15; RXN-1381)
   enzyme: acyl-CoA:sn-glycerol-3-phosphate 1-O-acyltransferase, encoded by Misin06G209100, Misin08G008200, MisinT075700, Misin02G464400, Misin06G331500, Misin06G091200, Misin05G113800, Misin05G136300, Misin05G200400, Misin05G333500, Misin15G136900, Misin02G078600, Misin02G259500, Misin01G077100, Misin01G227500, Misin04G307700, Misin01G260000, Misin02G219800, Misin02G003300, Misin01G372000, Misin01G018600, Misin10G191100, Misin01G472200, Misin03G283800, Misin14G128100, Misin17G160100, Misin17G164800, Misin17G206200, Misin16G162300
3. an acyl-CoA + a 2-lysophosphatidate => a phosphatidate + coenzyme A (EC 2.3.1.51; RXN-1623)
   enzyme: acyl-CoA:1-acyl-sn-glycerol-3-phosphate 2-O-acyltransferase, encoded by Misin05G293100, Misin02G183000, Misin12G199100, Misin04G250100, Misin01G193500, Misin10G165300, Misin03G246300, Misin17G192900, Misin09G202900, Misin06G281300, Misin16G191900, Misin11G218400
4. CTP + a phosphatidate + H+ => a CDP-diacylglycerol + diphosphate (EC 2.7.7.41; CDPDIGLYSYN-RXN)
   enzyme: CTP:phosphatidate cytidyltransferase, encoded by Misin07G024800, Misin08G021400, Misin06G079900, Misin06G268500, Misin05G277300, Misin05G087200, Misin04G150100, Misin10G128700, Misin09G150900, Misin06G080200, Misin03G139100, Misin09G150700
[phosphatidylglycerol biosynthesis II (non-plastidic)]
5. a CDP-diacylglycerol + sn-glycerol 3-phosphate => CMP + a phosphatidylglycerophosphate + H+ (EC 2.7.8.5; PHOSPHAGLYPSYN-RXN)
   enzyme: phosphatidylglycerophosphate synthase, encoded by Misin05G298700, Misin06G291300
6. a phosphatidylglycerophosphate + H2O => a phosphatidylglycerol + phosphate (EC 3.1.3.27; PGPPHOSPHA-RXN)
   enzyme: phosphatidylglycerophosphatase, encoded by Misin06G288700
[CDP-diacylglycerol biosynthesis II]
7. an acyl-[acyl-carrier protein] + sn-glycerol 3-phosphate => a 2-lysophosphatidate + a soluble [acyl-carrier protein] (EC 2.3.1.15; RXN-10462)
   enzyme: acyl-acp:sn-glycerol-3-phosphate 1-O-acyltransferase, encoded by Misin06G209100, Misin08G008200, MisinT075700, Misin02G464400, Misin06G331500, Misin06G091200, Misin05G113800, Misin05G136300, Misin05G200400, Misin05G333500, Misin15G136900, Misin02G078600, Misin02G259500, Misin01G077100, Misin01G227500, Misin04G307700, Misin01G260000, Misin02G219800, Misin02G003300, Misin01G372000, Misin01G018600, Misin10G191100, Misin01G472200, Misin03G283800, Misin14G128100, Misin17G160100, Misin17G164800, Misin17G206200, Misin16G162300
   follows step 1
8. a 2-lysophosphatidate + an acyl-[acyl-carrier protein] => a phosphatidate + a soluble [acyl-carrier protein] (EC 2.3.1.51; 1-ACYLGLYCEROL-3-P-ACYLTRANSFER-RXN)
   no enzyme is linked to this step in the database
[phosphatidylethanolamine biosynthesis II]
9. H+ + L-serine => ethanolamine + CO2 (EC 4.1.1; RXN-5641)
   no enzyme is linked to this step in the database
10. ethanolamine + ATP => H+ + O-phosphoethanolamine + ADP (EC 2.7.1.82; ETHANOLAMINE-KINASE-RXN)
   enzyme: ethanolamine kinase, encoded by Misin02G431100, MisinT560800, Misin05G044600, Misin05G044500, Misin05G255700, Misin05G042900, Misin04G198800, Misin03G179400, Misin10G021700, Misin09G156000, Misin06G212900, MisinT519800, Misin06G230800, Misin17G214600, Misin16G212300
11. H+ + O-phosphoethanolamine + CTP => CDP-ethanolamine + diphosphate (EC 2.7.7.14; 2.7.7.14-RXN)
   enzyme: ethanolamine-phosphate cytidylyltransferase, encoded by Misin07G140400, Misin19G050000, Misin10G011600, Misin13G054900, Misin09G001000
12. a 1,2-diacyl-sn-glycerol + CDP-ethanolamine => a phosphatidylethanolamine + CMP + H+ (EC 2.7.8.1; ETHANOLAMINEPHOSPHOTRANSFERASE-RXN)
   enzyme: 1,2-diacyl-sn-glycerol ethanolaminephosphotransferase, encoded by Misin18G085100, Misin07G017600, Misin08G014600, Misin15G090000, Misin19G082400
[phosphatidylserine and phosphatidylethanolamine biosynthesis I]
13. a CDP-diacylglycerol + L-serine => CMP + a phosphatidylserine + H+ (EC 2.7.8.8; PHOSPHASERSYN-RXN)
   enzyme: phosphatidylserine synthase, encoded by Misin08G006600, Misin06G060300, Misin05G103100, Misin17G233400, Misin16G235300
14. a phosphatidylserine + H+ => a phosphatidylethanolamine + CO2 (EC 4.1.1.65; PHOSPHASERDECARB-RXN)
   enzyme: phosphatidylserine decarboxylase, encoded by MisinT068600, MisinT010300, Misin05G386600, Misin02G515900, Misin06G393900
[phosphatidylcholine biosynthesis I]
15. choline + ATP => H+ + phosphocholine + ADP (EC 2.7.1.32; CHOLINE-KINASE-RXN)
   enzyme: choline kinase, encoded by Misin02G431100, MisinT560800, Misin05G042900, Misin10G021700, MisinT519800, Misin06G230800
16. H+ + phosphocholine + CTP => CDP-choline + diphosphate (EC 2.7.7.15; 2.7.7.15-RXN)
   enzyme: CTP:phosphocholine cytidylyltransferase, encoded by Misin07G162600, Misin08G059800, Misin07G056300, Misin02G258800, Misin01G262500, Misin13G033800
17. a 1,2-diacyl-sn-glycerol + CDP-choline => a phosphatidylcholine + CMP + H+ (EC 2.7.8.2; RXN-5781)
   enzyme: diacylglycerol cholinephosphotransferase, encoded by Misin18G189900, Misin18G085100, Misin07G017600, Misin08G014600, Misin15G090000, Misin19G121500, Misin19G179300, Misin19G082400
[phosphatidylcholine biosynthesis II]
18. S-adenosyl-L-methionine + O-phosphoethanolamine => H+ + S-adenosyl-L-homocysteine + N-methylethanolamine phosphate (EC 2.1.1.103; 2.1.1.103-RXN)
   enzyme: phosphoethanolamine N-methyltransferase, encoded by Misin16G220900, Misin06G247500, Misin11G187900, Misin02G194100, Misin06G349200, Misin05G340100, Misin05G239800, Misin05G240000, Misin19G253300, Misin01G202200, Misin17G124600, Misin06G321600, Misin17G224100
19. S-adenosyl-L-methionine + N-methylethanolamine phosphate => H+ + N-dimethylethanolamine phosphate + S-adenosyl-L-homocysteine (EC 2.1.1.103; RXN-5642)
   no enzyme is linked to this step in the database
20. S-adenosyl-L-methionine + N-dimethylethanolamine phosphate => H+ + phosphocholine + S-adenosyl-L-homocysteine (EC 2.1.1.103; RXN-5643)
   no enzyme is linked to this step in the database
[phosphatidylcholine biosynthesis III]
21. H+ + N-methylethanolamine phosphate + CTP => CDP-N-methylethanolamine + diphosphate (EC 2.7.7.57; 2.7.7.57-RXN)
   no enzyme is linked to this step in the database
   follows step 18
22. CDP-N-methylethanolamine + a 1,2-diacyl-sn-glycerol => a phosphatidyl-N-methylethanolamine + CMP + H+ (EC 2.7.8; RXN4FS-1)
   no enzyme is linked to this step in the database
23. S-adenosyl-L-methionine + a phosphatidyl-N-methylethanolamine => a phosphatidyl-N-dimethylethanolamine + H+ + S-adenosyl-L-homocysteine (EC 2.1.1.71; 2.1.1.71-RXN)
   enzyme: phosphatidyl-N-methylethanolamine N-methyltransferase, encoded by Misin08G197600, Misin13G110900, Misin07G405300
24. S-adenosyl-L-methionine + a phosphatidyl-N-dimethylethanolamine => a phosphatidylcholine + S-adenosyl-L-homocysteine + H+ (EC 2.1.1.71; RXN4FS-2)
   no enzyme is linked to this step in the database
[phosphatidylcholine biosynthesis IV]
25. H+ + N-dimethylethanolamine phosphate + CTP => CDP-N-dimethylethanolamine + diphosphate (EC 2.7.7; RXN4FS-3)
   no enzyme is linked to this step in the database
   follows step 19
26. CDP-N-dimethylethanolamine + a 1,2-diacyl-sn-glycerol => a phosphatidyl-N-dimethylethanolamine + CMP + H+ (EC 2.7.8; RXN4FS-4)
   no enzyme is linked to this step in the database
27. a phosphatidylethanolamine + L-serine <=> a phosphatidylserine + ethanolamine (EC 2.7.8.29; RXN-1382)
   no enzyme is linked to this step in the database
28. a CDP-diacylglycerol + myo-inositol => a 1-phosphatidyl-1D-myo-inositol + CMP + H+ (EC 2.7.8.11; 2.7.8.11-RXN)
   enzyme: phosphatidylinositol synthase, encoded by Misin18G222400, Misin12G065000, Misin19G217100, Misin11G059800

Genes (120): Misin06G209100, Misin08G008200, MisinT075700, Misin02G464400, Misin06G331500, Misin06G091200, Misin05G113800, Misin05G136300, Misin05G200400, Misin05G333500, Misin15G136900, Misin02G078600, Misin02G259500, Misin01G077100, Misin01G227500, Misin04G307700, Misin01G260000, Misin02G219800, Misin02G003300, Misin01G372000, Misin01G018600, Misin10G191100, Misin01G472200, Misin03G283800, Misin14G128100, Misin17G160100, Misin17G164800, Misin17G206200, Misin16G162300, Misin05G293100, Misin02G183000, Misin12G199100, Misin04G250100, Misin01G193500, Misin10G165300, Misin03G246300, Misin17G192900, Misin09G202900, Misin06G281300, Misin16G191900, Misin11G218400, Misin07G024800, Misin08G021400, Misin06G079900, Misin06G268500, Misin05G277300, Misin05G087200, Misin04G150100, Misin10G128700, Misin09G150900, Misin06G080200, Misin03G139100, Misin09G150700, Misin05G298700, Misin06G291300, Misin06G288700, Misin02G431100, MisinT560800, Misin05G044600, Misin05G044500, Misin05G255700, Misin05G042900, Misin04G198800, Misin03G179400, Misin10G021700, Misin09G156000, Misin06G212900, MisinT519800, Misin06G230800, Misin17G214600, Misin16G212300, Misin07G140400, Misin19G050000, Misin10G011600, Misin13G054900, Misin09G001000, Misin18G085100, Misin07G017600, Misin08G014600, Misin15G090000, Misin19G082400, Misin08G006600, Misin06G060300, Misin05G103100, Misin17G233400, Misin16G235300, MisinT068600, MisinT010300, Misin05G386600, Misin02G515900, Misin06G393900, Misin07G162600, Misin08G059800, Misin07G056300, Misin02G258800, Misin01G262500, Misin13G033800, Misin18G189900, Misin19G121500, Misin19G179300, Misin16G220900, Misin06G247500, Misin11G187900, Misin02G194100, Misin06G349200, Misin05G340100, Misin05G239800, Misin05G240000, Misin19G253300, Misin01G202200, Misin17G124600, Misin06G321600, Misin17G224100, Misin08G197600, Misin13G110900, Misin07G405300, Misin18G222400, Misin12G065000, Misin19G217100, Misin11G059800
